L-phenylalanine biosynthesis in Deinococcus aerius

Class: Amino-acid biosynthesis. Proteins placed by automatic annotation (unreviewed entries).

Sub-pathway: phenylpyruvate from prephenate
Step 1 of 1: prephenate dehydratase (EC 4.2.1.51). Genes: DAERI_010153 (A0A2I9DH63)
  prephenate + H(+) = 3-phenylpyruvate + CO2 + H2O [RHEA:21648]
